MapMan bin: RNA processing > organelle machinery > post-transcriptional gene expression regulation > plastidial mRNA processing factor (PPR10)
Species: Panicum hallii
Database: MapMan bin assignment (PLAZA 5.0)
Identifier: 16.11.5.3
Parent bin: RNA processing > organelle machinery > post-transcriptional gene expression regulation

Genes assigned to this bin (2):
- Pahal.2G433001
- Pahal.4G058500
